L-methionine biosynthesis via de novo pathway in Streptococcus sanguinis SK36

Class: Amino-acid biosynthesis. Proteins placed by automatic annotation (unreviewed entries).

Sub-pathway: L-homoserine from L-aspartate
Step 1 of 3: aspartate kinase (EC 2.7.2.4). Genes: lysC (SSA_1943, A3CQ63)
  L-aspartate + ATP = 4-phospho-L-aspartate + ADP [RHEA:23776]
Step 2 of 3: aspartate-semialdehyde dehydrogenase (EC 1.2.1.11). Genes: asd (SSA_1194, A3CN44)
  L-aspartate 4-semialdehyde + phosphate + NADP(+) = 4-phospho-L-aspartate + NADPH + H(+) [RHEA:24284]
Step 3 of 3: homoserine dehydrogenase (EC 1.1.1.3). Genes: hom (SSA_1043, A3CMQ3)
  L-homoserine + NADP(+) = L-aspartate 4-semialdehyde + NADPH + H(+) [RHEA:15761]
